XMP biosynthesis via salvage pathway in Faunimonas pinastri

Class: Purine metabolism. Proteins placed by automatic annotation (unreviewed entries).

Sub-pathway: XMP from xanthine
Step 1 of 1: xanthine phosphoribosyltransferase (EC 2.4.2.22); hypoxanthine phosphoribosyltransferase (EC 2.4.2.8). Genes: gpt (SAMN05216548_102310, A0A1H9D2E6)
  XMP + diphosphate = xanthine + 5-phospho-alpha-D-ribose 1-diphosphate [RHEA:10800]
  GMP + diphosphate = guanine + 5-phospho-alpha-D-ribose 1-diphosphate [RHEA:25424]
  IMP + diphosphate = hypoxanthine + 5-phospho-alpha-D-ribose 1-diphosphate [RHEA:17973]
